Vitamin B2 metabolism in Streptococcus gordonii str Challis substr CH1
Subsystem of AGORA2 Streptococcus gordonii str Challis substr CH1, a genome-scale metabolic model of Streptococcus gordonii str Challis substr CH1, version 2.01. It holds 5 reactions and 6 genes.

- 4 Fe2+ + 4 H+ + O2 → 4 Fe3+ + 2 H2O in the cytosol. Ferroxidase (EC 1.16.3.1), encoded by g.1638.peg.1113.
- ATP + GTP → AMP + Guanosine 3-diphosphate 5-triphosphate + H+ in the cytosol. GTP diphosphokinase (EC 2.7.6.5), encoded by g.1638.peg.727 or (g.1638.peg.596 or g.1638.peg.1883).
- H2O + NMN → phosphate + N-Ribosylnicotinamide in the cytosol. 5-Nucleotidase (dTMP) (EC 3.1.3.35, 3.1.3.5, 3.1.3.89), encoded by g.1638.peg.627.
- ATP + Riboflavin → ADP + FMN + H+ in the cytosol. Riboflavin Kinase (EC 2.7.1.26), encoded by 467705.9.1034_19_17.peg.
- ATP + FMN + H+ → FAD + Diphosphate in the cytosol. FMN Adenylyltransferase (EC 2.7.7.2), encoded by 467705.9.1034_19_17.peg.